Guanine degradation in Mesorhizobium hawassense

Class: Purine metabolism. Proteins placed by automatic annotation (unreviewed entries).

Sub-pathway: xanthine from guanine
Step 1 of 1: guanine deaminase (EC 3.5.4.3). Genes: guaD (DPM33_08735, A0A330I2U6)
  guanine + H2O + H(+) = xanthine + NH4(+) [RHEA:14665]
